Mismatch repair - Kluyveromyces lactis
KEGG pathway kla03430
Organism: Kluyveromyces lactis (Eukaryotes > Fungi > Ascomycetes > Saccharomycetes)
Projected from a reference pathway through KEGG orthologs, so not all of it need apply to this organism.
Class: Genetic Information Processing > Replication and repair

DNA mismatch repair (MMR) is a highly conserved biological pathway that plays a key role in maintaining genomic stability. MMR corrects DNA mismatches generated during DNA replication, thereby preventing mutations from becoming permanent in dividing cells. MMR also suppresses homologous recombination and was recently shown to play a role in DNA damage signaling. Defects in MMR are associated with genome-wide instability, predisposition to certain types of cancer including HNPCC, resistance to certain chemotherapeutic agents, and abnormalities in meiosis and sterility in mammalian systems. The Escherichia coli MMR pathway has been extensively studied and is well characterized. In E. coli, the mismatch-activated MutS-MutL-ATP complex licenses MutH to incise the nearest unmethylated GATC sequence. UvrD and an exonuclease generate a gap. This gap is filled by pol III and DNA ligase. The GATC sites are then methylated by Dam. Several human MMR proteins have been identified based on their homology to E. coli MMR proteins. These include human homologs of MutS and MutL. Although E. coli MutS and MutL proteins are homodimers, human MutS and MutL homologs are heterodimers. The role of hemimethylated dGATC sites as a signal for strand discrimination is not conserved from E. coli to human. Human MMR is presumed to be nick-directed in vivo, and is thought to discriminate daughter and template strands using a strand-specific nick.

Genes
  KLLA0_F14234g: uncharacterized protein [K03657; EC 5.6.2.4]
  KLLA0_F14256g: uncharacterized protein [K03657; EC 5.6.2.4]
  KLLA0_C11319g: uncharacterized protein [K10858]
  KLLA0_D09955g: uncharacterized protein [K08734]
  KLLA0_C17732g: uncharacterized protein [K08737]
  KLLA0_F02706g: uncharacterized protein [K08735]
  KLLA0_C18590g: uncharacterized protein [K08736]
  KLLA0_C10032g: uncharacterized protein [K08739]
  KLLA0_D06897g: uncharacterized protein [K10754]
  KLLA0_B13992g: uncharacterized protein [K10755]
  KLLA0_C03718g: uncharacterized protein [K10755]
  KLLA0_E13201g: uncharacterized protein [K10756]
  KLLA0_B12221g: uncharacterized protein [K10756]
  KLLA0_B12078g: uncharacterized protein [K04802]
  KLLA0_E16743g: uncharacterized protein [K10746; EC 3.1.-.-]
  KLLA0_A08844g: uncharacterized protein [K07466]
  KLLA0_E07371g: uncharacterized protein [K10739]
  KLLA0_E01607g: uncharacterized protein [K02327; EC 2.7.7.7]
  KLLA0_F14949g: uncharacterized protein [K02328]
  KLLA0_E22419g: uncharacterized protein [K03504]
  KLLA0_D12496g: uncharacterized protein [K10747; EC 6.5.1.1, 6.5.1.6, 6.5.1.7]
